Organism: Monilinia laxa. Proteins placed by automatic annotation (unreviewed entries).

Member: ribonucleoside-diphosphate reductase (EC 1.17.4.1). Genes: EYC80_002760 (A0A5N6KCT3)
  a 2'-deoxyribonucleoside 5'-diphosphate + [thioredoxin]-disulfide + H2O = a ribonucleoside 5'-diphosphate + [thioredoxin]-dithiol [RHEA:23252]

Pathway: DNA replication (genetic information processing) in Monilinia laxa.
